Folate metabolism in Lactobacillus ultunensis DSM 16047
Subsystem of AGORA2 Lactobacillus ultunensis DSM 16047, a genome-scale metabolic model of Lactobacillus ultunensis DSM 16047, version 2.01. It holds 10 reactions and 8 genes.
Reactions are grouped by the subsystem they have in other AGORA2 strains.

reaction | equation | compartment | EC | gene rule | PMID
DAPMDH: Meso-diaminopimelate D-dehydrogenase | meso-2,6-Diaminoheptanedioate + H2O + NADP+ <=> H+ + L-2-Amino-6-oxopimelate + NADPH + Ammonium | cytoplasm | 1.4.1.16 | 525365.3.170.peg | -
DHFS: dihydrofolate synthase | ATP + Dihydropteroate + L-glutamate => ADP + 7,8-Dihydrofolate + H+ + phosphate | cytoplasm | 6.3.2.12 | 525365.3.1338_11_19.peg | -
DHFOR2: dihydrofolate reductase | 7,8-Dihydrofolate + NADP+ <=> Folate + NADPH | cytoplasm | 1.5.1.3 | 525365.3.peg.209 | -
DHFR: Dihydrofolate Reductase | 7,8-Dihydrofolate + H+ + NADPH <=> NADP+ + 5,6,7,8-Tetrahydrofolate | cytoplasm | 1.5.1.3 | 525365.3.209_12.peg | -
FPGS_tm: TetrahydrofolateL-glutamate gamma-ligase (ADP-forming) | ATP + L-glutamate + 5,6,7,8-Tetrahydrofolate => ADP + H+ + phosphate + Tetrahydrofolyl-[Glu](2) | cytoplasm | 6.3.2.17 | 525365.3.1338_11_19.peg | -
FTHFL: Formate-Tetrahydrofolate Ligase | ATP + Formate + 5,6,7,8-Tetrahydrofolate => 10-Formyltetrahydrofolate + ADP + phosphate | cytoplasm | 6.3.2.17 | 525365.3.peg.1206 | -
FPGS7: Folylpolyglutamate Synthetase (10Fthf) | 10-Formyltetrahydrofolate + ATP + 4 L-glutamate => 10-formyltetrahydrofolate-[Glu](5) + ADP + 3 H2O + H+ + phosphate | cytoplasm | 6.3.2.17 | 525365.3.peg.1338 | -
MTHFC: Methenyltetrahydrofolate Cyclohydrolase | H2O + 5,10-Methenyltetrahydrofolate <=> 10-Formyltetrahydrofolate + H+ | cytoplasm | 3.5.4.9 | 525365.3.peg.1206 or 525365.3.peg.85 | -
FTHFCL: 5-Formethyltetrahydrofolate Cyclo-Ligase | 5-formyltetrahydrofolate(2-) + ATP => ADP + 5,10-Methenyltetrahydrofolate + phosphate | cytoplasm | 6.3.3.2 | 525365.3.peg.1499 | -
MTHFD: Methylenetetrahydrofolate Dehydrogenase (NADP) | 5,10-Methylenetetrahydrofolate + NADP+ <=> 5,10-Methenyltetrahydrofolate + NADPH | cytoplasm | 1.5.1.5 | 525365.3.peg.85 | -